Pyridoxal 5'-phosphate salvage in Fusarium denticulatum

Class: Cofactor metabolism. Proteins placed by automatic annotation (unreviewed entries).

Other members. Genes: FDENT_9496 (A0A8H5TQA2), FDENT_7405 (A0A8H5U5J4)
